# Carbon fixation in photosynthetic organisms - Actinobacillus lignieresii
KEGG pathway alig00710
Organism: Actinobacillus lignieresii (Prokaryotes > Bacteria > other Gammaproteobacteria > Actinobacillus)
Genes are placed on KEGG's reference pathway by orthology. The organism may not use every step.
Class: Metabolism > Energy metabolism

CAM (Crassulacean acid metabolism), dark (module M00168, complete in this genome)
Step 1: Phosphoenolpyruvate + CO2 => Oxaloacetate. Orthophosphate + Oxaloacetate <=> H2O + Phosphoenolpyruvate + CO2 (R00345, EC 4.1.1.31). Catalysed by phosphoenolpyruvate carboxylase: ppc (NCTC10568_01184).
Step 2: Oxaloacetate => (S)-Malate. (S)-Malate + NAD+ <=> Oxaloacetate + NADH + H+ (R00342, EC 1.1.1.37). Catalysed by malate dehydrogenase: mdh (NCTC10568_01610).

Reductive pentose phosphate cycle (Calvin cycle) (module M00165, partly present)
Step 1: CO2 + D-Ribulose 1,5-bisphosphate => 3-Phospho-D-glycerate. Reaction R00024. No gene is listed for this step.
Step 2: 3-Phospho-D-glycerate => 3-Phospho-D-glyceroyl phosphate. ATP + 3-Phospho-D-glycerate <=> ADP + 3-Phospho-D-glyceroyl phosphate (R01512, EC 2.7.2.3). Catalysed by phosphoglycerate kinase: pgk (NCTC10568_01553).
Step 3: 3-Phospho-D-glyceroyl phosphate => D-Glyceraldehyde 3-phosphate. D-Glyceraldehyde 3-phosphate + Orthophosphate + NAD+ <=> 3-Phospho-D-glyceroyl phosphate + NADH + H+ (R01061, EC 1.2.1.12). Catalysed by glyceraldehyde 3-phosphate dehydrogenase (phosphorylating): gapA (NCTC10568_01083).
Step 4: D-Glyceraldehyde 3-phosphate <=> Glycerone phosphate (R01015, EC 5.3.1.1). Catalysed by triosephosphate isomerase (TIM): tpiA (NCTC10568_02321).
Step 5: D-Glyceraldehyde 3-phosphate + Glycerone phosphate => D-Fructose 1,6-bisphosphate. D-Fructose 1,6-bisphosphate <=> Glycerone phosphate + D-Glyceraldehyde 3-phosphate (R01068, EC 4.1.2.13). Catalysed by fructose-bisphosphate aldolase, class II: fbaA (NCTC10568_01552).
Step 6: D-Fructose 1,6-bisphosphate => D-Fructose 6-phosphate. D-Fructose 1,6-bisphosphate + H2O <=> D-Fructose 6-phosphate + Orthophosphate (R00762, EC 3.1.3.11). Catalysed by fructose-1,6-bisphosphatase II: glpX (NCTC10568_00830); fructose-1,6-bisphosphatase I: fbp (NCTC10568_01738).
Step 7: D-Fructose 6-phosphate + D-Glyceraldehyde 3-phosphate <=> D-Erythrose 4-phosphate + D-Xylulose 5-phosphate (R01067, EC 2.2.1.1). Catalysed by transketolase: tktA (NCTC10568_00319).
Step 8: D-Erythrose 4-phosphate + Glycerone phosphate => Sedoheptulose 1,7-bisphosphate. Sedoheptulose 1,7-bisphosphate <=> Glycerone phosphate + D-Erythrose 4-phosphate (R01829, EC 4.1.2.13). Catalysed by fructose-bisphosphate aldolase, class II: fbaA.
Step 9: From the product of step 7: D-Erythrose 4-phosphate + D-Fructose 6-phosphate => Sedoheptulose 7-phosphate + D-Glyceraldehyde 3-phosphate. Sedoheptulose 7-phosphate + D-Glyceraldehyde 3-phosphate <=> D-Erythrose 4-phosphate + D-Fructose 6-phosphate (R08575, EC 2.2.1.2). Catalysed by transaldolase: mipB (NCTC10568_00066).
Step 10: From the product of step 8: Sedoheptulose 1,7-bisphosphate => Sedoheptulose 7-phosphate. Reaction R01845. No gene is listed for this step.
Step 11: Sedoheptulose 7-phosphate + D-Glyceraldehyde 3-phosphate <=> D-Ribose 5-phosphate + D-Xylulose 5-phosphate (R01641, EC 2.2.1.1). Catalysed by transketolase: tktA.
Step 12: D-Ribose 5-phosphate <=> D-Ribulose 5-phosphate (R01056, EC 5.3.1.6). Catalysed by ribose 5-phosphate isomerase A: rpiA (NCTC10568_01774).
Step 13: From the product of step 11: D-Xylulose 5-phosphate => D-Ribulose 5-phosphate. D-Ribulose 5-phosphate <=> D-Xylulose 5-phosphate (R01529, EC 5.1.3.1). Catalysed by ribulose-phosphate 3-epimerase: rpe (NCTC10568_02199).
Step 14: D-Ribulose 5-phosphate => D-Ribulose 1,5-bisphosphate. Reaction R01523. No gene is listed for this step.

Further reactions
* Oxaloacetate => Phosphoenolpyruvate. ATP + Oxaloacetate <=> ADP + Phosphoenolpyruvate + CO2 (R00341, EC 4.1.1.49). Catalysed by phosphoenolpyruvate carboxykinase (ATP): pckA (NCTC10568_00555).
* (S)-Malate <=> Pyruvate + CO2. (S)-Malate + NADP+ <=> Pyruvate + CO2 + NADPH + H+ (R00216, EC 1.1.1.40). Catalysed by malate dehydrogenase (oxaloacetate-decarboxylating)(NADP+): maeB (NCTC10568_01018).

Modules complete in this genome
* CAM (Crassulacean acid metabolism), dark (M00168)
